Urate degradation in Sphingobium xenophagum

Class: Purine metabolism. Proteins placed by automatic annotation (unreviewed entries).

Sub-pathway: (S)-allantoin from urate
Step 3 of 3: 2-oxo-4-hydroxy-4-carboxy-5-ureidoimidazoline decarboxylase (EC 4.1.1.97). Genes: MBESOW_P2952 (A0A401J4X5)
  5-hydroxy-2-oxo-4-ureido-2,5-dihydro-1H-imidazole-5-carboxylate + H(+) = (S)-allantoin + CO2 [RHEA:26301]
